# O-Antigen nucleotide sugar biosynthesis - Methylomonas methanica
KEGG pathway mmt00541
Organism: Methylomonas methanica (Prokaryotes > Bacteria > other Gammaproteobacteria > Methylomonas)
The steps and any description are KEGG's general ones. This genome's genes are matched to them by orthology.
Class: Metabolism > Glycan biosynthesis and metabolism

[ADP-LDmanHep biosynthesis, sedoheptulose-7P => ADP-LDmanHep (module M00064, complete in this genome)]
Step 1: Sedoheptulose 7-phosphate <=> D-glycero-beta-D-manno-Heptose 7-phosphate (R05645, EC 5.3.1.28). Catalysed by D-sedoheptulose 7-phosphate isomerase: Metme_4556.
Step 2: D-glycero-beta-D-manno-Heptose 7-phosphate => D-glycero-beta-D-manno-Heptose 1,7-bisphosphate. ATP + D-glycero-beta-D-manno-Heptose 7-phosphate <=> ADP + D-glycero-beta-D-manno-Heptose 1,7-bisphosphate (R05646, EC 2.7.1.167). Catalysed by D-beta-D-heptose 7-phosphate kinase / D-beta-D-heptose 1-phosphate adenosyltransferase: Metme_0214.
Step 3: D-glycero-beta-D-manno-Heptose 1,7-bisphosphate => D-glycero-beta-D-manno-Heptose 1-phosphate. D-glycero-beta-D-manno-Heptose 1,7-bisphosphate + H2O <=> D-glycero-beta-D-manno-Heptose 1-phosphate + Orthophosphate (R05647, EC 3.1.3.82). Catalysed by D-glycero-D-manno-heptose 1,7-bisphosphate phosphatase: Metme_4538.
Step 4: D-glycero-beta-D-manno-Heptose 1-phosphate => ADP-D-glycero-beta-D-manno-heptose. ATP + D-glycero-beta-D-manno-Heptose 1-phosphate <=> Diphosphate + ADP-D-glycero-beta-D-manno-heptose (R05644, EC 2.7.7.70). Catalysed by D-beta-D-heptose 7-phosphate kinase / D-beta-D-heptose 1-phosphate adenosyltransferase: Metme_0214.
Step 5: ADP-D-glycero-beta-D-manno-heptose <=> ADP-L-glycero-beta-D-manno-heptose (R05176, EC 5.1.3.20). Catalysed by ADP-L-glycero-D-manno-heptose 6-epimerase: Metme_1549.

[CMP-KDO biosynthesis, ribulose-5P => CMP-KDO (module M00063, complete in this genome)]
Step 1: D-Ribulose 5-phosphate <=> D-Arabinose 5-phosphate. D-Arabinose 5-phosphate <=> D-Ribulose 5-phosphate (R01530, EC 5.3.1.13). Catalysed by arabinose-5-phosphate isomerase: Metme_0702.
Step 2: D-Arabinose 5-phosphate => 3-Deoxy-D-manno-octulosonate 8-phosphate. 3-Deoxy-D-manno-octulosonate 8-phosphate + Orthophosphate <=> Phosphoenolpyruvate + D-Arabinose 5-phosphate + H2O (R03254, EC 2.5.1.55). Catalysed by 2-dehydro-3-deoxyphosphooctonate aldolase (KDO 8-P synthase): Metme_3408.
Step 3: 3-Deoxy-D-manno-octulosonate 8-phosphate => 3-Deoxy-D-manno-octulosonate. 3-Deoxy-D-manno-octulosonate 8-phosphate + H2O <=> 3-Deoxy-D-manno-octulosonate + Orthophosphate (R03350, EC 3.1.3.45). Catalysed by 3-deoxy-D-manno-octulosonate 8-phosphate phosphatase (KDO 8-P phosphatase): Metme_0703.
Step 4: 3-Deoxy-D-manno-octulosonate => CMP-3-deoxy-D-manno-octulosonate. CTP + 3-Deoxy-D-manno-octulosonate <=> Diphosphate + CMP-3-deoxy-D-manno-octulosonate (R03351, EC 2.7.7.38). Catalysed by 3-deoxy-manno-octulosonate cytidylyltransferase (CMP-KDO synthetase): Metme_2666.

[dTDP-L-Rha biosynthesis, Glc-1P => dTDP-L-Rha (module M00793, complete in this genome)]
Step 1: D-Glucose 1-phosphate => dTDP-glucose. dTTP + D-Glucose 1-phosphate <=> Diphosphate + dTDP-glucose (R02328, EC 2.7.7.24). Catalysed by glucose-1-phosphate thymidylyltransferase: Metme_2657.
Step 2: dTDP-glucose => dTDP-4-oxo-6-deoxy-D-glucose. dTDP-glucose <=> dTDP-4-oxo-6-deoxy-D-glucose + H2O (R06513, EC 4.2.1.46). Catalysed by dTDP-glucose 4,6-dehydratase: Metme_2659.
Step 3: dTDP-4-oxo-6-deoxy-D-glucose <=> dTDP-4-dehydro-beta-L-rhamnose (R06514, EC 5.1.3.13). Catalysed by dTDP-4-dehydrorhamnose 3,5-epimerase: Metme_2656.
Step 4: dTDP-4-dehydro-beta-L-rhamnose => dTDP-L-rhamnose. dTDP-L-rhamnose + NADP+ <=> dTDP-4-dehydro-beta-L-rhamnose + NADPH + H+ (R02777, EC 1.1.1.133). Catalysed by dTDP-4-dehydrorhamnose reductase: Metme_2658.

[GDP-D-Rha4N biosynthesis, Fru-6P => GDP-D-Rha4N (module M01006, complete in this genome)]
Step 1: D-Fructose 6-phosphate => D-Mannose 6-phosphate. D-Mannose 6-phosphate <=> D-Fructose 6-phosphate (R00772, EC 5.3.1.8). Catalysed by mannose-1-phosphate guanylyltransferase / mannose-6-phosphate isomerase: Metme_1222.
Step 2: D-Mannose 6-phosphate <=> D-Mannose 1-phosphate (R01818, EC 5.4.2.8). Catalysed by phosphomannomutase: Metme_3866; phosphomannomutase / phosphoglucomutase: Metme_3325.
Step 3: D-Mannose 1-phosphate <=> GDP-mannose. GTP + D-Mannose 1-phosphate <=> Diphosphate + GDP-mannose (R00885, EC 2.7.7.13). Catalysed by mannose-1-phosphate guanylyltransferase / mannose-6-phosphate isomerase: Metme_1222.
Step 4: GDP-mannose => GDP-4-dehydro-6-deoxy-D-mannose. GDP-mannose <=> GDP-4-dehydro-6-deoxy-D-mannose + H2O (R00888, EC 4.2.1.47). Catalysed by GDPmannose 4,6-dehydratase: Metme_4270.
Step 5: GDP-4-dehydro-6-deoxy-D-mannose => GDP-4-amino-4,6-dideoxy-alpha-D-mannose. GDP-4-amino-4,6-dideoxy-alpha-D-mannose + 2-Oxoglutarate <=> GDP-4-dehydro-6-deoxy-D-mannose + L-Glutamate (R10460, EC 2.6.1.102). Catalysed by perosamine synthetase: Metme_1187.

[GDP-DDmanHep biosynthesis, sedoheptulose-7P => GDP-DDmanHep (module M01028, partly present)]
Step 1: Sedoheptulose 7-phosphate <=> D-glycero-alpha-D-manno-Heptose 7-phosphate (R09769, EC 5.3.1.28). Catalysed by D-sedoheptulose 7-phosphate isomerase: Metme_4556.
Step 2: D-glycero-alpha-D-manno-Heptose 7-phosphate => D-glycero-alpha-D-manno-Heptose 1,7-bisphosphate. Reaction R09770. No gene is listed for this step.
Step 3: D-glycero-alpha-D-manno-Heptose 1,7-bisphosphate => D-glycero-alpha-D-manno-Heptose 1-phosphate. D-glycero-alpha-D-manno-Heptose 1,7-bisphosphate + H2O <=> D-glycero-alpha-D-manno-Heptose 1-phosphate + Orthophosphate (R09771, EC 3.1.3.83). Catalysed by D-glycero-D-manno-heptose 1,7-bisphosphate phosphatase: Metme_4538.
Step 4: D-glycero-alpha-D-manno-Heptose 1-phosphate => GDP-D-glycero-alpha-D-manno-heptose. Reaction R09772. No gene is listed for this step.

[UDP-GalNAcA biosynthesis, UDP-GlcNAc => UDP-GalNAcA (module M01036, partly present)]
Step 1: UDP-N-acetyl-alpha-D-glucosamine => UDP-N-acetyl-2-amino-2-deoxy-D-glucuronate. UDP-N-acetyl-alpha-D-glucosamine + 2 NAD+ + H2O <=> UDP-N-acetyl-2-amino-2-deoxy-D-glucuronate + 2 NADH + 2 H+ (R00421, EC 1.1.1.136). Catalysed by UDP-N-acetyl-D-glucosamine/UDP-N-acetyl-D-galactosamine dehydrogenase: Metme_1268.
Step 2: UDP-N-acetyl-2-amino-2-deoxy-D-glucuronate <=> UDP-N-acetyl-D-galactosaminuronic acid. Reaction R08706. No gene is listed for this step.
Step 3: From the substrate of step 1: UDP-N-acetyl-alpha-D-glucosamine => UDP-N-acetyl-D-galactosamine. Reaction R00418. No gene is listed for this step.
Step 4: UDP-N-acetyl-D-galactosamine => UDP-N-acetyl-D-galactosaminuronic acid. UDP-N-acetyl-D-galactosamine + 2 NAD+ + H2O <=> UDP-N-acetyl-D-galactosaminuronic acid + 2 NADH + 2 H+ (R06894, EC 1.1.1.-). Catalysed by UDP-N-acetyl-D-glucosamine/UDP-N-acetyl-D-galactosamine dehydrogenase: Metme_1268.

[Further reactions]
* UDP-N-acetyl-alpha-D-glucosamine => UDP-2-acetamido-2,6-dideoxy-beta-L-arabino-hexos-4-ulose. UDP-N-acetyl-alpha-D-glucosamine <=> UDP-2-acetamido-2,6-dideoxy-beta-L-arabino-hexos-4-ulose + H2O (R09697, EC 4.2.1.115). Catalysed by UDP-N-acetylglucosamine 4,6-dehydratase: Metme_3997.
* UDP-glucose => UDP-glucuronate. UDP-glucose + H2O + 2 NAD+ <=> UDP-glucuronate + 2 NADH + 2 H+ (R00286, EC 1.1.1.22). Catalysed by UDPglucose 6-dehydrogenase: Metme_0200.
* Pseudaminic acid => CMP-pseudaminic acid. Pseudaminic acid + CTP <=> CMP-pseudaminic acid + Diphosphate (R09843, EC 2.7.7.81). Catalysed by pseudaminic acid cytidylyltransferase: Metme_3995.
* GDP-4-dehydro-6-deoxy-D-mannose => GDP-L-fucose. GDP-L-fucose + NADP+ <=> GDP-4-dehydro-6-deoxy-D-mannose + NADPH + H+ (R05692, EC 1.1.1.271). Catalysed by GDP-L-fucose synthase: Metme_4269.
* UDP-N-acetyl-alpha-D-glucosamine <=> UDP-N-acetyl-D-mannosamine (R00420, EC 5.1.3.14). Catalysed by UDP-N-acetylglucosamine 2-epimerase (non-hydrolysing): Metme_1331, Metme_3647.
* D-Glucose 1-phosphate <=> UDP-glucose. UTP + D-Glucose 1-phosphate <=> Diphosphate + UDP-glucose (R00289, EC 2.7.7.9). Catalysed by UTP--glucose-1-phosphate uridylyltransferase: Metme_0633.
* N-Acetyl-alpha-D-glucosamine 1-phosphate => UDP-N-acetyl-alpha-D-glucosamine. UTP + N-Acetyl-alpha-D-glucosamine 1-phosphate <=> Diphosphate + UDP-N-acetyl-alpha-D-glucosamine (R00416, EC 2.7.7.23). Catalysed by bifunctional UDP-N-acetylglucosamine pyrophosphorylase / glucosamine-1-phosphate N-acetyltransferase: Metme_4503.

[Modules complete in this genome]
* CMP-KDO biosynthesis, ribulose-5P => CMP-KDO (M00063)
* ADP-LDmanHep biosynthesis, sedoheptulose-7P => ADP-LDmanHep (M00064)
* dTDP-L-Rha biosynthesis, Glc-1P => dTDP-L-Rha (M00793)
* GDP-L-Fuc biosynthesis, GDP-Man => GDP-L-Fuc (M01016)
* GDP-D-Rha4N biosynthesis, Fru-6P => GDP-D-Rha4N (M01006)
